phosphatidylethanolamine biosynthesis II in Pylaiella littoralis
Subsystem of phaeogem Pylaiella littoralis, a genome-scale metabolic model of Pylaiella littoralis. It holds 3 reactions and 10 genes.

reaction | equation | compartment | EC | gene rule | PMID
ATP:ethanolamine O-phosphotransferase | ethanolamine + ATP → H+ + O-phosphoethanolamine + ADP | cytosol | - | (P_littoralis_Contig161_56_2) or (P_littoralis_Contig64_131_3) or (P_littoralis_Contig193_73_4) or (P_littoralis_Contig66_62_1) or (P_littoralis_Contig623_38_1) | -
CTP:ethanolamine-phosphate cytidylyltransferase | H+ + O-phosphoethanolamine + CTP → CDP-ethanolamine + diphosphate | cytosol | - | P_littoralis_Contig123_21_1 | -
CDP-ethanolamine:1,2-diacyl-sn-glycerol ethanolaminephosphotransferase | a 1,2-diacyl-sn-glycerol + CDP-ethanolamine → a phosphatidylethanolamine + CMP + H+ | cytosol | - | (P_littoralis_Contig549_13_1) or (P_littoralis_Contig21_222_2) or (P_littoralis_Contig244_68_2) or (P_littoralis_Contig21_222_2 and P_littoralis_Contig244_68_2) or (P_littoralis_Contig829_14_1) | -

Genes: P_littoralis_Contig123_21_1, P_littoralis_Contig161_56_2, P_littoralis_Contig64_131_3, P_littoralis_Contig193_73_4, P_littoralis_Contig66_62_1, P_littoralis_Contig623_38_1, P_littoralis_Contig549_13_1, P_littoralis_Contig21_222_2, P_littoralis_Contig244_68_2, P_littoralis_Contig829_14_1